A KEGG organism pathway
Organism: Micrococcus luteus (Prokaryotes > Bacteria > Actinomycetota > Micrococcus)
Projected from a reference pathway through KEGG orthologs, so not all of it need apply to this organism.

Genes
* Mlut_18220: DNA-(apurinic or apyrimidinic site) lyase/endonuclease III [K10773; EC 3.2.2.-, 4.2.99.18]
* Mlut_04060: Uracil-DNA glycosylase [K03648; EC 3.2.2.27]
* Mlut_01570: A/G-specific adenine glycosylase [K03575; EC 3.2.2.31]
* Mlut_01450: DNA-3-methyladenine glycosylase [K03652; EC 3.2.2.21]
* Mlut_08910: DNA-(apurinic or apyrimidinic site) lyase/Formamidopyrimidine-DNA glycosylase [K10563; EC 3.2.2.23, 4.2.99.18]
* Mlut_03270: formamidopyrimidine-DNA glycosylase [K05522; EC 3.2.2.-, 4.2.99.18]
* Mlut_09820: formamidopyrimidine-DNA glycosylase [K05522; EC 3.2.2.-, 4.2.99.18]
* Mlut_07860: DNA-3-methyladenine glycosylase I [K01246; EC 3.2.2.20]
* Mlut_16040: G/U mismatch-specific uracil-DNA glycosylase [K03649; EC 3.2.2.28]
* Mlut_01950: Exodeoxyribonuclease III [K01142; EC 3.1.11.2]
* Mlut_04750: exodeoxyribonuclease III [K01142; EC 3.1.11.2]
* Mlut_11120: DNA polymerase I [K02335; EC 2.7.7.7]
* Mlut_05940: DNA ligase, NAD-dependent [K01972; EC 6.5.1.2]

Name of this pathway: Base excision repair - Micrococcus luteus
KEGG pathway mlu03410
Class: Genetic Information Processing > Replication and repair
